EMBL GEMs Marinifilum fragile JCM 15579: Methionine Metabolism
Organism: Marinifilum fragile JCM 15579
23 reactions and 11 genes.
The model file names no subsystems; reactions are grouped by the subsystem or pathway that their identifiers have in BiGG, VMH, KEGG or MetaCyc, so a group may be only a fragment of its pathway.

reaction | equation | compartment | EC | gene rule | PMID
HSERTA: Homoserine O trans acetylase | Acetyl-CoA + L-Homoserine <=> CoA + O Acetyl L homoserine | cytosol | 2.3.1.31 | WP_054718698.1 or WP_054718701.1 | -
AHSERL2: O acetylhomoserine  thiol  lyase | Hydrogen sulfide + O Acetyl L homoserine => Acetate + H+ + L-Homocysteine | cytosol | 2.5.1.49 | WP_054716756.1 or WP_054718701.1 | -
AHCi: Adenosylhomocysteinase | S-Adenosyl-L-homocysteine + H2O <=> Adenosine + L-Homocysteine | cytosol | 3.3.1.1 | - | -
METS: Methionine synthase | 5-Methyltetrahydrofolate + L-Homocysteine => H+ + L-Methionine + 5,6,7,8-Tetrahydrofolate | cytosol | 2.1.1.13 | WP_054718995.1 or WP_054721217.1 | -
METAT: Methionine adenosyltransferase | ATP + H2O + L-Methionine => S-Adenosyl-L-methionine + Phosphate + Diphosphate | cytosol | 2.5.1.6 | WP_054721556.1 | -
CYTOM: Cytosine 5 methyltransferase | S-Adenosyl-L-methionine + Cytosine <=> S-Adenosyl-L-homocysteine + H+ + 5-Methylcytosine | cytosol | 2.1.1.37 | - | -
AHCYSNS: S-adenosylhomocysteine nucleosidase | S-Adenosyl-L-homocysteine + H2O => Adenine + S-Ribosyl-L-homocysteine | cytosol | 3.2.2.9 | WP_054722176.1 | -
RHCCE: S-ribosylhomocysteine cleavage enzyme | S-Ribosyl-L-homocysteine => 4,5-dihydroxy-2,3-pentanedione + L-Homocysteine | cytosol | 4.4.1.21 | WP_054722174.1 | -
DHPTDCs: 4,5-dihydroxy-2,3-pentanedione cyclization (spontaneous) | 4,5-dihydroxy-2,3-pentanedione => H2O + 4-hydroxy-5-methyl-3(2H)-furanone | cytosol | - | none (spontaneous) | -
METS_1: METS | 5-Methyltetrahydrofolate + L-Homocysteine => L-Methionine + 5,6,7,8-Tetrahydrofolate | cytosol | 2.1.1.13 | WP_054718995.1 | -
METGL: Methionine g lyase | H2O + L-Methionine => 2-Oxobutanoate + Ammonium + Methanethiol | cytosol | 4.4.1.11 | - | -
METOX1s: Methionine oxidation (spontaneous) | Hydrogen peroxide + L-Methionine => H2O + L-Methionine Sulfoxide | cytosol | - | none (spontaneous) | -
METSOXR1: L-methionine-S-oxide reductase | L-Methionine Sulfoxide + Reduced thioredoxin => H2O + L-Methionine + Oxidized thioredoxin | cytosol | 1.8.4.14 | WP_083464570.1 | -
METOX2s: Methionine oxidation 2 (spontaneous) | Hydrogen peroxide + L-Methionine => H2O + L-methionine-R-sulfoxide | cytosol | - | none (spontaneous) | -
METSOXR2: L-methionine-R-sulfoxide reductase | L-methionine-R-sulfoxide + Reduced thioredoxin => H2O + L-Methionine + Oxidized thioredoxin | cytosol | 1.8.4.14 | WP_083464760.1 | -
METB1: Metb1 | L-Cysteine + O Acetyl L homoserine => Acetate + L-Cystathionine + H+ | cytosol | 2.5.1.48 | WP_054716756.1 | -
CYSTGL: Cystathionine g lyase | L-Cystathionine + H2O => 2-Oxobutanoate + L-Cysteine + Ammonium | cytosol | 4.4.1.1 | WP_054716756.1 | -
SHSL1: O-succinylhomoserine lyase (L-cysteine) | L-Cysteine + O-Succinyl-L-homoserine => L-Cystathionine + H+ + Succinate | cytosol | 2.5.1.48 | WP_054716756.1 or WP_054718701.1 | -
CYSTL: Cystathionine b-lyase | L-Cystathionine + H2O => L-Homocysteine + Ammonium + Pyruvate | cytosol | 4.4.1.8 | WP_054718701.1 or WP_054720849.1 | -
HSST: Homoserine O-succinyltransferase | L-Homoserine + Succinyl-CoA => CoA + O-Succinyl-L-homoserine | cytosol | 2.3.1.46 | - | -
SHSL2: O succinylhomoserine lyase  H2S | Hydrogen sulfide + O-Succinyl-L-homoserine => L-Homocysteine + Succinate | cytosol | 2.5.1.-, 2.5.1.48 | WP_054716756.1 | -
SHSL2r: O-succinylhomoserine lyase (H2S) | Hydrogen sulfide + O-Succinyl-L-homoserine => H+ + L-Homocysteine + Succinate | cytosol | 2.5.1.48 | WP_054716756.1 or WP_054718701.1 | -
SHSL4r: O succinylhomoserine lyase  elimination   reversible | H2O + O-Succinyl-L-homoserine => 2-Oxobutanoate + H+ + Ammonium + Succinate | cytosol | 4.2.99.9 | WP_054716756.1 | -

Genes: WP_054722176.1, WP_054716756.1, WP_054718701.1, WP_054720849.1, WP_054718698.1, WP_054721556.1, WP_054718995.1, WP_054721217.1, WP_083464570.1, WP_083464760.1, WP_054722174.1